Glycogen biosynthesis in Fusarium euwallaceae

Class: Glycan biosynthesis. Proteins placed by automatic annotation (unreviewed entries).

Member: glycogen(starch) synthase (EC 2.4.1.11). Genes: BHE90_011913 (A0A430LD68)
  [(1->4)-alpha-D-glucosyl](n) + UDP-alpha-D-glucose = [(1->4)-alpha-D-glucosyl](n+1) + UDP + H(+) [RHEA:18549]
Other members. Genes: BHE90_012104 (A0A430LCR5)
